1816693.3 (emmamglass/ProbioticsAndWomensHealth): Glycine, serine and threonine metabolism
Organism: Bacillus massiliglaciei
31 reactions and 45 genes.
The model file names no subsystems; reactions are grouped by the subsystem or pathway that their identifiers have in BiGG, VMH, KEGG or MetaCyc, so a group may be only a fragment of its pathway.
Gene identifiers with a prefix, such as bmur:ABE28_012120, appear to be sequence matches in KEGG and can belong to other species.

1. D-Serine Ammonia-Lyase (rxn32727_c), EC 4.3.1.18
   D-Serine → NH3 + Pyruvate  (cytosol)
   Genes: bmur:ABE28_012120

2. Serine--Pyruvate Aminotransferase (rxn33642_c), EC 2.6.1.51
   Pyruvate + L-Serine ⇌ L-Alanine + Hydroxypyruvate  (cytosol)
   Genes: tfr:BR63_07000

3. Serine--Glyoxylate Aminotransferase (rxn33134_c), EC 2.6.1.45
   L-Serine + Glyoxalate ⇌ Hydroxypyruvate + Glycine  (cytosol)
   Genes: tfr:BR63_07000

4. Glycine Transaminase (rxn35212_c), EC 2.6.1.4, 2.6.1.44
   Glyoxalate + L-Glutamate ⇌ 2-Oxoglutarate + Glycine  (cytosol)
   Genes: tfr:BR63_07000

5. L-2,4-diaminobutyrate:2-oxoglutarate 4-aminotransferase (rxn04786_c), EC 2.6.1.-, 2.6.1.76
   L-Aspartate4-semialdehyde + L-Glutamate ⇌ L-2,4-Diaminobutyrate + 2-Oxoglutarate  (cytosol)
   Genes: thk:CCZ27_04215

6. 3Php Transaminase (rxn20630_c), EC 2.6.1.52
   phosphoserine + 2-Oxoglutarate ⇌ L-Glutamate + 3-Phosphonooxypyruvate  (cytosol)
   Genes: pasa:BAOM_1002

7. Phosphoglycerate Dehydrogenase (rxn31801_c), EC 1.1.1.95
   3-Phosphoglycerate + NAD ⇌ 3-Phosphonooxypyruvate + NADH + H+  (cytosol)
   Genes: bsj:UP17_15600 or adg:Adeg_0010 or pbut:DTO10_00775

8. N2-acetyl-L-2,4-diaminobutanoate amidohydrolase (rxn16642_c), EC 3.5.1.-, 3.5.1.125
   H2O + (2S)-2-acetamido-4-aminobutanoate ⇌ Acetate + L-2,4-Diaminobutyrate  (cytosol)
   Genes: daa:AKL17_0185

9. 5,10-Methylenetetrahydrofolate:glycine hydroxymethyltransferase (rxn38130_c), EC 2.1.2.1
   L-Serine + Tetrahydrofolate ⇌ H2O + Glycine + 5-10-Methylenetetrahydrofolate  (cytosol)
   Genes: aji:C0Z10_10315 or rgl:CS053_14505 or bsj:UP17_24200

10. Acetyl-Coa:Glycine C-Acetyltransferase (rxn35211_c), EC 2.3.1.29
   Acetyl-CoA + Glycine ⇌ L-2-Amino-acetoacetate + CoA  (cytosol)
   Genes: prd:F7984_07245

11. L-Threonine:NAD+ oxidoreductase (rxn33043_c), EC 1.1.1.103
   NAD + L-Threonine ⇌ NADH + H+ + L-2-Amino-acetoacetate  (cytosol)
   Genes: bhk:B4U37_10350

12. Glycine-Cleavage Complex (Lipoylprotein), Mitochondrial (rxn30384_c), EC 1.4.4.2
   Glycine + H+ + Lipoylprotein ⇌ CO2 + S-Aminomethyldihydrolipoylprotein  (cytosol)
   Genes: bmur:ABE28_015070 or pasa:BAOM_3752

13. S-Aminomethyldihydrolipoylprotein:(6S)-Tetrahydrofolate Aminomethyltransferase (Ammonia-Forming) (rxn06600_c), EC 2.1.2.10
   Tetrahydrofolate + S-Aminomethyldihydrolipoylprotein ⇌ Dihydrolipolprotein + NH3 + 5-10-Methylenetetrahydrofolate  (cytosol)
   Genes: pasa:BAOM_3753

14. dihydrolipoylprotein:NAD+ oxidoreductase (rxn30386_c), EC 1.8.1.4
   NAD + Dihydrolipolprotein ⇌ Lipoylprotein + NADH + H+  (cytosol)
   Genes: bmur:ABE28_007160 or bthv:CQJ30_18995 or bmur:ABE28_014870

15. D-Glycerate Dehydrogenase (rxn38885_c), EC 1.1.1.79, 1.1.1.81
   Glycerate + NADP ⇌ NADPH + H+ + Hydroxypyruvate  (cytosol)
   Genes: arm:ART_1140 or pbut:DTO10_21965

16. D-Glycerate Dehydrogenase (rxn27943_c), EC 1.1.1.26, 1.1.1.29, 1.1.1.81
   NAD + Glycerate ⇌ NADH + H+ + Hydroxypyruvate  (cytosol)
   Genes: arm:ART_1140 or pbut:DTO10_21965

17. Betaine-Aldehyde Dehydrogenase (rxn27728_c), EC 1.2.1.8
   Betaine aldehyde + H2O + NAD ⇌ BET + NADH + 2 H+  (cytosol)
   Genes: gmc:GY4MC1_2209

18. P-Cumic Alcohol:Nadp+ Oxidoreductase (rxn33145_c), EC 1.2.1.8
   H2O + NADP + Betaine aldehyde ⇌ NADPH + 2 H+ + BET  (cytosol)
   Genes: gmc:GY4MC1_2209

19. R09800 (rxn16641_c), EC 3.5.4.44
   Ectoine + H2O ⇌ (2S)-2-acetamido-4-aminobutanoate  (cytosol)
   Genes: vim:GWK91_12205 or hel:HELO_3665 or rel:REMIM1_PC00148

20. Creatine amidinohydrolase (rxn01142_c), EC 3.5.3.3
   Creatine + H2O → Sarcosine + Urea  (cytosol)
   Genes: aht:ANTHELSMS3_00845

21. Aspartate Kinase (rxn27724_c), EC 2.7.2.4
   ATP + L-Aspartate ⇌ 4-Phospho-L-aspartate + ADP  (cytosol)
   Genes: pasa:BAOM_1717 or pbut:DTO10_14315 or pasa:BAOM_4029

22. Aspartate-Semialdehyde Dehydrogenase (rxn33374_c), EC 1.2.1.11
   NADPH + H+ + 4-Phospho-L-aspartate ⇌ NADP + Phosphate + L-Aspartate4-semialdehyde  (cytosol)
   Genes: kci:CKCE_0405 or pbut:DTO10_20865

23. Homoserine Dehydrogenase (rxn27933_c), EC 1.1.1.3
   NAD + L-Homoserine ⇌ NADH + H+ + L-Aspartate4-semialdehyde  (cytosol)
   Genes: pasa:BAOM_4483

24. Homoserine Dehydrogenase (rxn27932_c), EC 1.1.1.3
   NADP + L-Homoserine ⇌ NADPH + H+ + L-Aspartate4-semialdehyde  (cytosol)
   Genes: pasa:BAOM_4483

25. Cdp-Diacylglycerol:L-Serine 3-Phosphatidyltransferase (rxn06044_c), EC 2.7.8.8
   CDP-diacylglycerol + L-Serine ⇌ CMP + H+ + ps_BS  (cytosol)
   Genes: baci:B1NLA3E_03130 or baci:B1NLA3E_16305

26. L-Serine Ammonia-Lyase (rxn32961_c), EC 4.2.1.13, 4.3.1.17, 4.3.1.19
   L-Serine → NH3 + Pyruvate  (cytosol)
   Genes: bsj:UP17_14360 or pbut:DTO10_20340 or pbut:DTO10_20345

27. ATP:L-homoserine O-phosphotransferase (rxn38153_c), EC 2.7.1.39
   ATP + L-Homoserine → ADP + H+ + O-Phospho-L-homoserine  (cytosol)
   Genes: pasa:BAOM_4481 or ecor:SAMEA4412678_0746

28. O-Phospho-L-homoserine phospho-lyase (adding water) (rxn31088_c), EC 4.2.3.1, 4.2.99.2
   O-Phospho-L-homoserine + H2O → Phosphate + L-Threonine  (cytosol)
   Genes: bsj:UP17_23030 or gst:HW35_08115 or trl:A3L10_05025

29. L-serine dehydratase (rxn30143_c), EC 4.3.1.19
   L-Threonine → NH3 + 2-Oxobutyrate  (cytosol)
   Genes: bsj:UP17_14360

30. Cystathionine gamma-lyase (rxn33507_c), EC 4.4.1.1
   Cystathionine + H2O → NH3 + L-Cysteine + 2-Oxobutyrate  (cytosol)
   Genes: pasa:BAOM_3878

31. Tryptophan Synthase (rxn33994_c), EC 4.2.1.20
   L-Serine + Indoleglycerol phosphate ⇌ H2O + L-Tryptophan + Glyceraldehyde3-phosphate  (cytosol)
   Genes: pasa:BAOM_1509 or pasa:BAOM_1508